A KEGG organism pathway
Organism: Rousettus aegyptiacus (Egyptian rousette) (Eukaryotes > Animals > Mammals > Chiroptera)
Projected from a reference pathway through KEGG orthologs, so not all of it need apply to this organism.

## Reaction sequence 1
1) D-Glucose 1-phosphate => UDP-glucose. UTP + D-Glucose 1-phosphate <=> Diphosphate + UDP-glucose (R00289, EC 2.7.7.9). Catalysed by UTP--glucose-1-phosphate uridylyltransferase: UGP2 (107518306).
2) UDP-glucose => UDP-glucuronate. UDP-glucose + H2O + 2 NAD+ <=> UDP-glucuronate + 2 NADH + 2 H+ (R00286, EC 1.1.1.22). Catalysed by UDPglucose 6-dehydrogenase: UGDH (107497764).
3) UDP-glucuronate <=> beta-D-Glucuronoside. UDP-glucuronate + ROH <=> UDP + beta-D-Glucuronoside (R01383, EC 2.4.1.17). Catalysed by glucuronosyltransferase: 107499311, 107499312, UGT2A2 (107499313), 107508706, 107508708, 107508711, 107517819, 118613684.
4) beta-D-Glucuronoside => D-Glucuronate. H2O + beta-D-Glucuronoside <=> D-Glucuronate + Alcohol (R01478, EC 3.2.1.31). Catalysed by beta-glucuronidase: GUSB (107507443); klotho: KL (107497273).
5) D-Glucuronate <=> L-Gulonate. L-Gulonate + NADP+ <=> D-Glucuronate + NADPH + H+ (R01481, EC 1.1.1.2). Catalysed by alcohol dehydrogenase (NADP+): AKR1A1 (107506894).
6) L-Gulonate <=> L-Gulono-1,4-lactone. L-Gulono-1,4-lactone + H2O <=> L-Gulonate (R02933, EC 3.1.1.17). Catalysed by gluconolactonase: RGN (107501550).
7) L-Gulono-1,4-lactone => Ascorbate. L-Gulono-1,4-lactone + Oxygen <=> L-xylo-Hexulonolactone + Hydrogen peroxide (R03184, EC 1.1.3.8). Catalysed by L-gulonolactone oxidase: 107510766. Then: Ascorbate <=> L-xylo-Hexulonolactone (R00647). Non-enzymatic. Alternatively: L-Gulono-1,4-lactone + Oxygen <=> Ascorbate + Hydrogen peroxide (R10053, EC 1.1.3.8). Catalysed by L-gulonolactone oxidase: 107510766.

## Further reactions
* myo-Inositol => D-Glucuronate. myo-Inositol + Oxygen <=> D-Glucuronate + H2O (R01184, EC 1.13.99.1). Catalysed by inositol oxygenase: MIOX (107500268).
* UDP-glucuronate => D-Glucuronate. UDP-glucuronate + H2O <=> UDP + D-Glucuronate (R08615, EC 2.4.1.17). Catalysed by glucuronosyltransferase: 107499311, 107499312, UGT2A2, 107508706, 107508708, 107508711, 107517819, 118613684.
* D-Glucuronolactone <=> D-Glucarate. D-Glucuronolactone + NAD+ + 2 H2O <=> D-Glucarate + NADH + H+ (R02957, EC 1.2.1.3). Catalysed by aldehyde dehydrogenase (NAD+): ALDH16A1 (107498816), ALDH3A2 (107511066), ALDH1B1 (107511660), ALDH2 (107513257); aldehyde dehydrogenase family 9 member A1: ALDH9A1 (107512731); aldehyde dehydrogenase family 7 member A1: ALDH7A1 (107498603).
* 2,5-Dioxopentanoate <=> 2-Oxoglutarate. 2,5-Dioxopentanoate + NADP+ + H2O <=> 2-Oxoglutarate + NADPH + H+ (R00264, EC 1.2.1.3). Catalysed by aldehyde dehydrogenase (NAD+): ALDH16A1, ALDH3A2, ALDH1B1, ALDH2.

The pathway described above: Ascorbate and aldarate metabolism - Rousettus aegyptiacus (Egyptian rousette)
KEGG pathway ray00053
Class: Metabolism > Carbohydrate metabolism

## Modules complete in this genome
* Ascorbate biosynthesis, animals, glucose-1P => ascorbate (M00129)
